EMBL GEMs Hymenobacter roseosalivarius DSM 11622: Murein Recycling
Organism: Hymenobacter roseosalivarius DSM 11622
31 reactions and 16 genes.
The model file names no subsystems; reactions are grouped by the subsystem or pathway that their identifiers have in BiGG, VMH, KEGG or MetaCyc, so a group may be only a fragment of its pathway.

1. D-alanine-D-alanine dipeptidase (ALAALAD), EC 3.4.13.22
   D-Alanyl-D-alanine + H2O -> 2 D-Alanine  (cytosol)
   Genes: WP_084446586.1

2. Murein D,D-endopeptidase (murein5px4p) (periplasm) (MDDEP3pp)
   H2O + Two disacharide linked murein units, pentapeptide crosslinked tetrapeptide (A2pm->D-ala) (middle of chain) -> Two linked disacharide pentapeptide and tetrapeptide murein units (uncrosslinked, middle of chain)  (periplasm)
   Genes: WP_084446576.1

3. Murein D,D-endopeptidase (murein4px4px4p) (periplasm) (MDDEP4pp)
   H2O + Three disacharide linked murein units (tetrapeptide crosslinked tetrapeptide (A2pm->D-ala) & tetrapeptide corsslinked tetrapeptide (A2pm->D-ala)) (middle of chain) -> Three disacharide linked murein units (tetrapeptide crosslinked tetrapeptide (A2pm->D-ala), one uncrosslinked tetrapaptide) (middle of chain)  (periplasm)
   Genes: WP_084446576.1

4. Murein lytic transglycosylase (murein4px4p4p) (periplasm) (MLTGY4pp)
   Three disacharide linked murein units (tetrapeptide crosslinked tetrapeptide (A2pm->D-ala), one uncrosslinked tetrapaptide) (middle of chain) -> N-Acetyl-D-glucosamine(anhydrous)N-Acetylmuramyl-tetrapeptide + Two disacharide linked murein units, tetrapeptide corsslinked tetrapeptide (A2pm->D-ala) (middle of chain)  (periplasm)
   Genes: WP_084445647.1

5. N-Acetyl-D-glucosamine(anhydrous)N-Acetylmuramyl-tetrapeptide amidase (periplasm) (AGM4PApp)
   N-Acetyl-D-glucosamine(anhydrous)N-Acetylmuramyl-tetrapeptide + H2O -> L-alanine-D-glutamate-meso-2,6-diaminoheptanedioate-D-alanine + N-Acetyl-D-glucosamine(anhydrous)N-Acetylmuramic acid  (periplasm)
   Genes: WP_084443774.1 or WP_084446417.1

6. Tetrapeptide (LalaDgluMdapDala) transport via ABC system (periplasm) (4PEPTabcpp)
   ATP [cytosol] + H2O [cytosol] + L-alanine-D-glutamate-meso-2,6-diaminoheptanedioate-D-alanine [periplasm] -> L-alanine-D-glutamate-meso-2,6-diaminoheptanedioate-D-alanine [cytosol] + ADP [cytosol] + H+ [cytosol] + Phosphate [cytosol]

7. Tetrapeptide L,D-carboxypeptidase (4PCP)
   L-alanine-D-glutamate-meso-2,6-diaminoheptanedioate-D-alanine + H2O -> L-alanine-D-glutamate-meso-2,6-diaminoheptanedioate + D-Alanine  (cytosol)
   Genes: WP_084445661.1

8. UDP-N-acetylmuramate:L-alanyl-gamma-D-glutamyl-meso-diaminopimelate ligase (UM3PL)
   L-alanine-D-glutamate-meso-2,6-diaminoheptanedioate + ATP + UDP-N-acetylmuramate -> ADP + H+ + Phosphate + UDP-N-acetylmuramoyl-L-alanyl-D-gamma-glutamyl-meso-2,6-diaminopimelate  (cytosol)
   Genes: WP_084446904.1

9. UDP-N-acetylmuramate:L-alanyl-gamma-D-glutamyl-meso-diaminopimelate-D-alanine ligase (UM4PL)
   L-alanine-D-glutamate-meso-2,6-diaminoheptanedioate-D-alanine + ATP + UDP-N-acetylmuramate -> ADP + H+ + Phosphate + UDP-N-acetylmuramoyl-L-alanyl-D-gamma-glutamyl-meso-2,6-diaminopimelate-D-alanine  (cytosol)
   Genes: WP_084446904.1

10. UDP-N-acetylmuramoyl-L-alanyl-D-gamma-glutamyl-meso-2,6-diaminopimelate-D-alanine L,D-carboxypeptidase (UM4PCP)
   H2O + UDP-N-acetylmuramoyl-L-alanyl-D-gamma-glutamyl-meso-2,6-diaminopimelate-D-alanine -> D-Alanine + UDP-N-acetylmuramoyl-L-alanyl-D-gamma-glutamyl-meso-2,6-diaminopimelate  (cytosol)
   Genes: WP_084445661.1

11. GlcNAc-anhMurNAc transport in via proton symport (periplasm) (AGMt2pp)
   N-Acetyl-D-glucosamine(anhydrous)N-Acetylmuramic acid [periplasm] + H+ [periplasm] -> N-Acetyl-D-glucosamine(anhydrous)N-Acetylmuramic acid [cytosol] + H+ [cytosol]
   Genes: WP_084443734.1

12. N-Acetyl-D-glucosamine(anhydrous)N-Acetylmuramyl beta -1,4-N-acetylglucosaminidase (AGMH)
   N-Acetyl-D-glucosamine(anhydrous)N-Acetylmuramic acid + H2O -> N-Acetyl-D-glucosamine + 1,6-anhydrous-N-Acetylmuramate  (cytosol)

13. N-acetylglucosamine kinase (ACGAMK), EC 2.7.1.59
   N-Acetyl-D-glucosamine + ATP -> N-Acetyl-D-glucosamine 6-phosphate + ADP + H+  (cytosol)

14. 1,6-anhydrous-N-Acetylmuramate kinase (ANHMK)
   1,6-anhydrous-N-Acetylmuramate + ATP + H2O -> N-acetylmuramate 6-phosphate + ADP + H+  (cytosol)
   Genes: WP_084447802.1

15. GlcNAc-anhMurNAc tetrapeptide transport in via proton symport (periplasm) (AGM4Pt2pp)
   N-Acetyl-D-glucosamine(anhydrous)N-Acetylmuramyl-tetrapeptide [periplasm] + H+ [periplasm] -> N-Acetyl-D-glucosamine(anhydrous)N-Acetylmuramyl-tetrapeptide [cytosol] + H+ [cytosol]
   Genes: WP_084443734.1

16. N-Acetyl-D-glucosamine(anhydrous)N-Acetylmuramyl-tetrapeptide amidase (AGM4PA)
   N-Acetyl-D-glucosamine(anhydrous)N-Acetylmuramyl-tetrapeptide + H2O -> L-alanine-D-glutamate-meso-2,6-diaminoheptanedioate-D-alanine + N-Acetyl-D-glucosamine(anhydrous)N-Acetylmuramic acid  (cytosol)
   Genes: WP_084446417.1

17. N-Acetyl-D-glucosamine(anhydrous)N-Acetylmuramyl-tetrapeptide L,D-carboxypeptidase (AGM4PCP)
   N-Acetyl-D-glucosamine(anhydrous)N-Acetylmuramyl-tetrapeptide + H2O -> D-Alanine + N-Acetyl-D-glucosamine(anhydrous)N-Acetylmuramyl-tripeptide  (cytosol)
   Genes: WP_084445661.1

18. N-Acetyl-D-glucosamine(anhydrous)N-Acetylmuramyl-tripeptide amidase (AGM3PA)
   N-Acetyl-D-glucosamine(anhydrous)N-Acetylmuramyl-tripeptide + H2O -> L-alanine-D-glutamate-meso-2,6-diaminoheptanedioate + N-Acetyl-D-glucosamine(anhydrous)N-Acetylmuramic acid  (cytosol)
   Genes: WP_084446417.1

19. N-Acetyl-D-glucosamine(anhydrous)N-Acetylmuramyl-tetrapeptide beta -1,4-N-acetylglucosaminidase (AGM4PH)
   N-Acetyl-D-glucosamine(anhydrous)N-Acetylmuramyl-tetrapeptide + H2O -> N-Acetyl-D-glucosamine + 1,6-anhydrous-N-Acetylmuramyl-tetrapeptide  (cytosol)

20. Anhydrous-N-Acetylmuramyl-tetrapeptide amidase (AM4PA)
   1,6-anhydrous-N-Acetylmuramyl-tetrapeptide + H2O -> L-alanine-D-glutamate-meso-2,6-diaminoheptanedioate-D-alanine + 1,6-anhydrous-N-Acetylmuramate  (cytosol)
   Genes: WP_084446417.1

21. Anhydrous-N-Acetylmuramyl-tetrapeptide L,D-carboxypeptidase (AM4PCP)
   1,6-anhydrous-N-Acetylmuramyl-tetrapeptide + H2O -> D-Alanine + 1,6-anhydrous-N-Acetylmuramyl-tripeptide  (cytosol)
   Genes: WP_084445661.1

22. Anhydrous-N-Acetylmuramyl-tripeptide amidase (AM3PA)
   1,6-anhydrous-N-Acetylmuramyl-tripeptide + H2O -> L-alanine-D-glutamate-meso-2,6-diaminoheptanedioate + 1,6-anhydrous-N-Acetylmuramate  (cytosol)
   Genes: WP_084446417.1

23. Murein D,D-endopeptidase (murein4px4p) (periplasm) (MDDEP1pp)
   H2O + Two disacharide linked murein units, tetrapeptide corsslinked tetrapeptide (A2pm->D-ala) (middle of chain) -> Two linked disacharide tetrapeptide murein units (uncrosslinked, middle of chain)  (periplasm)
   Genes: WP_084446576.1

24. Murein lytic transglycosylase (murein4p4p) (periplasm) (MLTGY1pp)
   Two linked disacharide tetrapeptide murein units (uncrosslinked, middle of chain) -> 2 N-Acetyl-D-glucosamine(anhydrous)N-Acetylmuramyl-tetrapeptide  (periplasm)
   Genes: WP_084445647.1

25. Murein L,D-endopeptidase (murein3px3p) (periplasm) (MLDEP1pp)
   H2O + Two disacharide linked murein units, tripeptide crosslinked tripeptide (A2pm->A2pm) (middle of chain) -> Two linked disacharide tripeptide murein units (uncrosslinked, middle of chain)  (periplasm)
   Genes: WP_084443783.1 or WP_084444274.1 or WP_084444585.1 or WP_084445915.1 or WP_084447464.1 or WP_084447478.1 or WP_084447563.1

26. Murein lytic transglycosylase (murein3p3p) (periplasm) (MLTGY3pp)
   Two linked disacharide tripeptide murein units (uncrosslinked, middle of chain) -> 2 N-Acetyl-D-glucosamine(anhydrous)N-Acetylmuramyl-tripeptide  (periplasm)
   Genes: WP_084445647.1

27. N-Acetyl-D-glucosamine(anhydrous)N-Acetylmuramyl-tripeptide amidase (periplasm) (AGM3PApp)
   N-Acetyl-D-glucosamine(anhydrous)N-Acetylmuramyl-tripeptide + H2O -> L-alanine-D-glutamate-meso-2,6-diaminoheptanedioate + N-Acetyl-D-glucosamine(anhydrous)N-Acetylmuramic acid  (periplasm)
   Genes: WP_084443774.1 or WP_084446417.1

28. Tripeptide (LalaDgluMdap) transport via ABC system (periplasm) (3PEPTabcpp)
   ATP [cytosol] + H2O [cytosol] + L-alanine-D-glutamate-meso-2,6-diaminoheptanedioate [periplasm] -> L-alanine-D-glutamate-meso-2,6-diaminoheptanedioate [cytosol] + ADP [cytosol] + H+ [cytosol] + Phosphate [cytosol]

29. GlcNAc-anhMurNAc tripeptide transport in via proton symport (periplasm) (AGM3Pt2pp)
   N-Acetyl-D-glucosamine(anhydrous)N-Acetylmuramyl-tripeptide [periplasm] + H+ [periplasm] -> N-Acetyl-D-glucosamine(anhydrous)N-Acetylmuramyl-tripeptide [cytosol] + H+ [cytosol]
   Genes: WP_084443734.1

30. Murein L,D-endopeptidase (murein5px3p) (periplasm) (MLDEP2pp)
   H2O + Two disacharide linked murein units, pentapeptide corsslinked tripeptide (A2pm->A2pm) (middle of chain) -> Two linked disacharide pentapeptide and tripeptide murein units (uncrosslinked, middle of chain)  (periplasm)
   Genes: WP_084443783.1 or WP_084444274.1 or WP_084444585.1 or WP_084445915.1 or WP_084447464.1 or WP_084447478.1 or WP_084447563.1

31. Murein lytic transglycosylase (murein4p3p) (periplasm) (MLTGY2pp)
   Two linked disacharide tetrapeptide and tripeptide murein units (uncrosslinked, middle of chain) -> N-Acetyl-D-glucosamine(anhydrous)N-Acetylmuramyl-tripeptide + N-Acetyl-D-glucosamine(anhydrous)N-Acetylmuramyl-tetrapeptide  (periplasm)
   Genes: WP_084445647.1

Genes: WP_084445661.1, WP_084446417.1, WP_084443774.1, WP_084443734.1, WP_084446586.1, WP_084447802.1, WP_084446576.1, WP_084443783.1, WP_084444274.1, WP_084444585.1, WP_084445915.1, WP_084447464.1, WP_084447478.1, WP_084447563.1, WP_084445647.1, WP_084446904.1